DTDP-L-rhamnose biosynthesis in Acidipila rosea

Class: Carbohydrate biosynthesis. Proteins placed by automatic annotation (unreviewed entries).

Member: dTDP-4-dehydrorhamnose 3,5-epimerase (EC 5.1.3.13). Genes: C7378_0018 (A0A4R1LEH3)
  dTDP-4-dehydro-6-deoxy-alpha-D-glucose = dTDP-4-dehydro-beta-L-rhamnose [RHEA:16969]
Member: dTDP-4-dehydrorhamnose reductase (EC 1.1.1.133). Genes: C7378_3221 (A0A4R1KZ46)
  dTDP-beta-L-rhamnose + NADP(+) = dTDP-4-dehydro-beta-L-rhamnose + NADPH + H(+) [RHEA:21796]
